Organism: Elaeis guineensis
Source: MapMan bin assignment (PLAZA 5.0)

Genes assigned to this bin (1):
- p5.00_sc00008_p0232

MapMan bin: Photosynthesis > photophosphorylation > photosystem I > assembly and maintenance > assembly factor (PSA3)
Identifier: 1.1.4.3.8
Parent bin: Photosynthesis > photophosphorylation > photosystem I > assembly and maintenance
